EMBL GEMs Deinococcus indicus DR1: Xylan Metabolism
Organism: Deinococcus indicus DR1
4 reactions and 2 genes.
The model file names no subsystems; reactions are grouped by the subsystem or pathway that their identifiers have in BiGG, VMH, KEGG or MetaCyc, so a group may be only a fragment of its pathway.

- H2O + Xylan (12 backbone units, 3 glcur side chain) => Xylan (4 backbone units, 1 glcur side chain) + Xylan (8 backbone units, 2 glcur side chain) in the extracellular space. Xylanase (endo-acting) (extracellular), encoded by WP_088250508.1.
- H2O + Xylan (8 backbone units, 2 glcur side chain) => 2 Xylan (4 backbone units, 1 glcur side chain) in the extracellular space. Xylanase (endo-acting) (extracellular), encoded by WP_088250508.1.
- 2 H2O + Xylotriose <=> 3 D-Xylose in the cytosol. Exo-xylosidase, encoded by WP_088249705.1.
- H2O + Xylobiose <=> 2 D-Xylose in the cytosol. Exo-xylosidase, encoded by WP_088249705.1.